Organism: Spirodela polyrhiza
Source: MapMan bin assignment (MapMan store resource 545)

Genes assigned to this bin (1):
- spipo3g0057500

MapMan bin: Nutrient uptake > nitrogen assimilation > ammonium assimilation > glutamine synthetase activities > plastidial glutamine synthetase (GLN2)
Identifier: 25.1.4.1.2
Parent bin: Nutrient uptake > nitrogen assimilation > ammonium assimilation > glutamine synthetase activities
